A KEGG organism pathway
Organism: Corynebacterium tuberculostearicum (Prokaryotes > Bacteria > Actinomycetota > Corynebacterium)
Genes are placed on KEGG's reference pathway by orthology. The organism may not use every step.

Reaction sequence 1
(1) D-Fructose 6-phosphate => D-Glucosamine 6-phosphate. L-Glutamine + D-Fructose 6-phosphate <=> L-Glutamate + D-Glucosamine 6-phosphate (R00768, EC 2.6.1.16). Catalysed by glutamine---fructose-6-phosphate transaminase (isomerizing): glmS (I6I74_07395).
(2) D-Glucosamine 6-phosphate <=> alpha-D-Glucosamine 1-phosphate. alpha-D-Glucosamine 1-phosphate <=> D-Glucosamine 6-phosphate (R02060, EC 5.4.2.10). Catalysed by phosphoglucosamine mutase: I6I74_07365.
(3) alpha-D-Glucosamine 1-phosphate => N-Acetyl-alpha-D-glucosamine 1-phosphate. Acetyl-CoA + alpha-D-Glucosamine 1-phosphate <=> CoA + N-Acetyl-alpha-D-glucosamine 1-phosphate (R05332, EC 2.3.1.157). Catalysed by bifunctional UDP-N-acetylglucosamine pyrophosphorylase / glucosamine-1-phosphate N-acetyltransferase: glmU (I6I74_09250).
(4) N-Acetyl-alpha-D-glucosamine 1-phosphate => UDP-N-acetyl-alpha-D-glucosamine. UTP + N-Acetyl-alpha-D-glucosamine 1-phosphate <=> Diphosphate + UDP-N-acetyl-alpha-D-glucosamine (R00416, EC 2.7.7.23). Catalysed by bifunctional UDP-N-acetylglucosamine pyrophosphorylase / glucosamine-1-phosphate N-acetyltransferase: glmU.
(5) UDP-N-acetyl-alpha-D-glucosamine => UDP-N-acetyl-3-(1-carboxyvinyl)-D-glucosamine. Phosphoenolpyruvate + UDP-N-acetyl-alpha-D-glucosamine <=> UDP-N-acetyl-3-(1-carboxyvinyl)-D-glucosamine + Orthophosphate (R00660, EC 2.5.1.7). Catalysed by UDP-N-acetylglucosamine 1-carboxyvinyltransferase: murA (I6I74_03185).
(6) UDP-N-acetyl-3-(1-carboxyvinyl)-D-glucosamine => UDP-N-acetylmuramate. UDP-N-acetylmuramate + NAD+ <=> UDP-N-acetyl-3-(1-carboxyvinyl)-D-glucosamine + NADH + H+ (R03191, EC 1.3.1.98). Catalysed by UDP-N-acetylmuramate dehydrogenase: I6I74_06535. Alternatively: UDP-N-acetylmuramate + NADP+ <=> UDP-N-acetyl-3-(1-carboxyvinyl)-D-glucosamine + NADPH + H+ (R03192, EC 1.3.1.98). Catalysed by UDP-N-acetylmuramate dehydrogenase: I6I74_06535.

Reaction sequence 2
(1) alpha-D-Glucose => alpha-D-Glucose 6-phosphate. ATP + alpha-D-Glucose <=> ADP + alpha-D-Glucose 6-phosphate (R01786, EC 2.7.1.2). Catalysed by glucokinase: I6I74_01470. Alternatively: Polyphosphate + alpha-D-Glucose <=> Polyphosphate + alpha-D-Glucose 6-phosphate (R02189, EC 2.7.1.63). Catalysed by polyphosphate glucokinase: I6I74_00300.
(2) alpha-D-Glucose 6-phosphate <=> D-Glucose 1-phosphate. D-Glucose 1-phosphate <=> alpha-D-Glucose 6-phosphate (R00959, EC 5.4.2.2). Catalysed by phosphoglucomutase: I6I74_03095.
(3) D-Glucose 1-phosphate <=> UDP-glucose. UTP + D-Glucose 1-phosphate <=> Diphosphate + UDP-glucose (R00289, EC 2.7.7.9). Catalysed by UTP--glucose-1-phosphate uridylyltransferase: I6I74_02025, I6I74_08925.

Reaction sequence 3
(1) D-Fructose 6-phosphate <=> D-Mannose 6-phosphate. D-Mannose 6-phosphate <=> D-Fructose 6-phosphate (R00772, EC 5.3.1.8). Catalysed by mannose-6-phosphate isomerase: manA (I6I74_08230).
(2) D-Mannose 6-phosphate <=> D-Mannose 1-phosphate (R01818, EC 5.4.2.8). Catalysed by phosphomannomutase: I6I74_06855, I6I74_08190.
(3) D-Mannose 1-phosphate <=> GDP-mannose. GTP + D-Mannose 1-phosphate <=> Diphosphate + GDP-mannose (R00885, EC 2.7.7.13). Catalysed by mannose-1-phosphate guanylyltransferase: I6I74_08170.

Reaction sequence 4
(1) alpha-D-Galactose => alpha-D-Galactose 1-phosphate. ATP + alpha-D-Galactose <=> ADP + alpha-D-Galactose 1-phosphate (R01092, EC 2.7.1.6). Catalysed by galactokinase: I6I74_01700, galK (I6I74_07995).
(2) alpha-D-Galactose 1-phosphate <=> UDP-alpha-D-galactose. UDP-glucose + alpha-D-Galactose 1-phosphate <=> D-Glucose 1-phosphate + UDP-alpha-D-galactose (R00955, EC 2.7.7.12). Catalysed by UDPglucose--hexose-1-phosphate uridylyltransferase: galT (I6I74_07990).

Reaction sequence 5
(1) UDP-glucose <=> UDP-alpha-D-galactose (R00291, EC 5.1.3.2). Catalysed by UDP-glucose 4-epimerase: galE (I6I74_00360), I6I74_02040.
(2) UDP-alpha-D-galactose <=> UDP-alpha-D-galactofuranose (R00505, EC 5.4.99.9). Catalysed by UDP-galactopyranose mutase: glf (I6I74_04480).

Further reactions
UDP-glucose => UDP-glucuronate. UDP-glucose + H2O + 2 NAD+ <=> UDP-glucuronate + 2 NADH + 2 H+ (R00286, EC 1.1.1.22). Catalysed by UDPglucose 6-dehydrogenase: I6I74_04255.
UDP-N-acetyl-alpha-D-glucosamine <=> UDP-N-acetyl-D-mannosamine (R00420, EC 5.1.3.14). Catalysed by UDP-N-acetylglucosamine 2-epimerase (non-hydrolysing): wecB (I6I74_02140).
Chitobiose => N-Acetyl-D-glucosamine. Chitobiose + H2O <=> 2 N-Acetyl-D-glucosamine (R00022, EC 3.2.1.52). Catalysed by beta-N-acetylhexosaminidase: I6I74_04310.
alpha-D-Glucose 6-phosphate <=> beta-D-Fructose 6-phosphate (R02740, EC 5.3.1.9). Catalysed by glucose-6-phosphate isomerase: pgi (I6I74_08790).
alpha-D-Glucose 6-phosphate <=> D-Fructose 6-phosphate (R13199, EC 5.3.1.9). Catalysed by glucose-6-phosphate isomerase: pgi.
D-Glucose 1-phosphate <=> ADP-glucose. ATP + D-Glucose 1-phosphate <=> Diphosphate + ADP-glucose (R00948, EC 2.7.7.27). Catalysed by glucose-1-phosphate adenylyltransferase: glgC (I6I74_09720).
UDP-L-arabinose <=> UDP-L-arabinofuranose (R09009, EC 5.4.99.9). Catalysed by UDP-galactopyranose mutase: glf.

Other genes on the map
wecC (I6I74_02080): UDP-N-acetyl-D-mannosamine dehydrogenase [K02472; EC 1.1.1.336]

Compounds on the reference map, across all species
UDP-glucose; D-Glucose; UDP-N-acetyl-alpha-D-glucosamine; UDP-alpha-D-galactose; D-Fructose 6-phosphate; D-Fructose; GDP-mannose; D-Glucose 1-phosphate; CMP-N-acetylneuraminate; N-Acetyl-D-glucosamine; D-Mannose; UDP-glucuronate; D-Xylose; UDP-D-xylose; D-Glucuronate; UDP-N-acetyl-D-galactosamine; D-Arabinose; L-Arabinose; alpha-D-Glucose; N-Acetylneuraminate; D-Mannose 6-phosphate; GDP-L-fucose; D-Glucosamine; D-Galacturonate; D-Glucosamine 6-phosphate; N-Acetyl-D-glucosamine 6-phosphate; GDP-glucose; alpha-D-Galactose 1-phosphate; Chitin; ADP-glucose; CDP-glucose; UDP-D-galacturonate; D-Mannose 1-phosphate; N-Acetyl-D-mannosamine; alpha-D-Glucose 6-phosphate; Pectin; Chitosan; UDP-L-arabinose; GDP-D-mannuronate; alpha-D-Galactose; Ferricytochrome b5; Ferrocytochrome b5; L-Fucose; UDP-N-acetylmuramate; N-Acetyl-D-galactosamine; UDP-N-acetyl-D-mannosamine; CDP-4-dehydro-6-deoxy-D-glucose; GDP-4-dehydro-6-deoxy-D-mannose; UDP-apiose; Chitobiose; CDP-abequose; UDP-L-rhamnose; GDP-L-galactose; 1,4-beta-D-Xylan; Arabinan; N-Acetylmuramate; GDP-6-deoxy-D-talose; L-Fucose 1-phosphate; GDP-6-deoxy-D-mannose; N-Glycoloyl-neuraminate; CDP-3,6-dideoxy-D-glucose; CDP-3,6-dideoxy-D-mannose; CMP-N-glycoloylneuraminate; UDP-alpha-D-galactofuranose; beta-L-Arabinose 1-phosphate; 1-Phospho-alpha-D-galacturonate; UDP-4-dehydro-6-deoxy-D-glucose; N-Acetyl-D-mannosamine 6-phosphate; CDP-4-dehydro-3,6-dideoxy-D-glucose; N-Acetyl-alpha-D-glucosamine 1-phosphate; UDP-N-acetyl-2-amino-2-deoxy-D-glucuronate; UDP-2-acetamido-4-dehydro-2,6-dideoxyglucose; UDP-2-acetamido-4-amino-2,4,6-trideoxy-alpha-D-glucose; UDP-N-acetyl-3-(1-carboxyvinyl)-D-glucosamine; D-Glucuronate 1-phosphate; D-Glucosaminide; alpha-D-Glucosamine 1-phosphate; UDP-N-acetyl-D-mannosaminouronate; N-Acetylneuraminate 9-phosphate; D-Galactosamine 6-phosphate; UDP-6-sulfoquinovose; UDP-N-acetyl-D-galactosaminuronic acid; GDP-L-gulose; UDP-L-Ara4N; UDP-L-Ara4FN; UDP-L-Ara4O; Undecaprenyl phosphate alpha-L-Ara4FN; Undecaprenyl phosphate alpha-L-Ara4N; alpha-D-Arabinopyranose 1-phosphate; N-Acetylmuramic acid 6-phosphate; GDP-D-arabinopyranose; CDP-4-dehydro-3,6-dideoxy-D-glucose epimer; CDP-ascarylose; UDP-4-keto-rhamnose; N-Acetyl-alpha-D-galactosamine 1-phosphate; UDP-L-arabinofuranose; UDP-2,3-diacetamido-2,3-dideoxy-alpha-D-glucuronate; UDP-2,3-diacetamido-2,3-dideoxy-alpha-D-mannuronate; 1,6-Anhydro-N-acetyl-beta-muramate; UDP-2-acetamido-2,6-dideoxy-beta-L-arabino-hexos-4-ulose; UDP-4-amino-4,6-dideoxy-N-acetyl-beta-L-altrosamine; UDP-2,4-bis(acetamido)-2,4,6-trideoxy-beta-L-altropyranose; 2,4-Bis(acetamido)-2,4,6-trideoxy-beta-L-altropyranose; Pseudaminic acid; CMP-pseudaminic acid; UDP-N,N'-diacetylbacillosamine; UDP-2-acetamido-3-amino-2,3-dideoxy-alpha-D-glucuronate; UDP-2-acetamido-2-deoxy-alpha-D-ribo-hex-3-uluronate; N,N'-Diacetyllegionaminate; CMP-N,N'-diacetyllegionaminate; 2,4-Diacetamido-2,4,6-trideoxy-D-mannopyranose; GDP-4-amino-4,6-dideoxy-alpha-D-mannose; GDP-4-acetamido-4,6-dideoxy-alpha-D-mannose; 3-Deoxy-D-glycero-D-galacto-non-2-ulopyranosonate; N-Acetylmuramic acid alpha-1-phosphate; 3-Deoxy-D-glycero-D-galacto-non-2-ulopyranosonate 9-phosphate; CMP-3-deoxy-D-glycero-D-galacto-non-2-ulopyranosonate; alpha-D-Galactosamine 1-phosphate; UDP-N-acetyl-alpha-D-xylosamine

This pathway is Amino sugar and nucleotide sugar metabolism - Corynebacterium tuberculostearicum.
KEGG pathway ctub00520
Class: Metabolism > Carbohydrate metabolism

Modules complete in this genome
UDP-Glc biosynthesis, Glc => UDP-Glc (M00549)
UDP-Gal biosynthesis, Gal => UDP-Gal (M00554)
UDP-GlcNAc biosynthesis, prokaryotes, Fru-6P => UDP-GlcNAc (M00909)
UDP-MurNAc biosynthesis, Fru-6P => UDP-MurNAc (M00995)
UDP-Galf biosynthesis, UDP-Glc => UDP-Galf (M01004)
GDP-Man biosynthesis, Fru-6P => GDP-Man (M01000)

Related pathways
Glycolysis / Gluconeogenesis; Pentose and glucuronate interconversions; Fructose and mannose metabolism; Galactose metabolism; Starch and sucrose metabolism; Polyketide sugar unit biosynthesis; Acarbose and validamycin biosynthesis; Peptidoglycan biosynthesis
